Gut microbiome atlas model msp_0524: Reactions with no subsystem (part 2 of 2)
Organism: Mordavella sp. Marseille-P3756 (metagenomic species pangenome msp_0524)
427 reactions.

reaction | equation | compartment | EC | gene rule | PMID
1-tetradecanoyl-sn-glycerol 3-phosphate O-acyltransferase (n-C12:0) | Dodecanoyl-ACP + 1-dodecanoyl-sn-glycerol 3-phosphate → ACP + 1,2-didodecanoyl-sn-glycerol 3-phosphate | cytosol | 2.3.1.51 | - | -
Lysophospholipase L1 (2-acylglycerophosphotidate, n-C12:0) (periplasm) | H2O + 1-dodecanoyl-sn-glycerol 3-phosphate → H+ + Glycerol-3-phosphate + ddca | cytosol | 3.1.1.5 | - | -
glycerol-3-phosphate acyltransferase (C14:0) | Glycerol-3-phosphate + Myristoyl-ACP → ACP + 1-tetradecanoyl-sn-glycerol 3-phosphate | cytosol | 2.3.1.15 | - | -
Lysophospholipase L1 (2-acylglycerophosphotidate, n-C14:0) (periplasm) | H2O + 1-tetradecanoyl-sn-glycerol 3-phosphate → H+ + Glycerol-3-phosphate + Myristic acid | cytosol | 3.1.1.5 | - | -
glycerol-3-phosphate acyltransferase (C16:0) | Glycerol-3-phosphate + Palmitoyl-ACP → ACP + 1-hexadecanoyl-sn-glycerol 3-phosphate | cytosol | 2.3.1.15 | - | -
1-hexadecanoyl-sn-glycerol 3-phosphate O-acyltransferase (n-C16:0) | Palmitoyl-ACP + 1-hexadecanoyl-sn-glycerol 3-phosphate → ACP + 1,2-dihexadecanoyl-sn-glycerol 3-phosphate | cytosol | 2.3.1.51 | - | -
Lysophospholipase L1 (2-acylglycerophosphotidate, n-C16:0) (periplasm) | H2O + 1-hexadecanoyl-sn-glycerol 3-phosphate → H+ + Glycerol-3-phosphate + Palmitate | cytosol | 3.1.1.5 | - | -
glycerol-3-phosphate acyltransferase (C16:1) | Glycerol-3-phosphate + Hexadecenoyl-ACP → ACP + 1-hexadec-9-enoyl-sn-glycerol 3-phosphate | cytosol | 2.3.1.15 | - | -
1-hexadec-7-enoyl-sn-glycerol 3-phosphate O-acyltransferase (n-C16:1) | Hexadecenoyl-ACP + 1-hexadec-9-enoyl-sn-glycerol 3-phosphate → ACP + 1,2-dihexadec-9-enoyl-sn-glycerol 3-phosphate | cytosol | 2.3.1.51 | - | -
Lysophospholipase L1 (2-acylglycerophosphotidate, n-C16:1) (periplasm) | H2O + 1-hexadec-9-enoyl-sn-glycerol 3-phosphate → H+ + Glycerol-3-phosphate + hexadecenoate | cytosol | 3.1.1.5 | - | -
glycerol-3-phosphate acyltransferase (C18:0) | Glycerol-3-phosphate + Octadecanoyl-ACP → ACP + 1-octadecanoyl-sn-glycerol 3-phosphate | cytosol | 2.3.1.15 | - | -
1-octadecanoyl-sn-glycerol 3-phosphate O-acyltransferase (n-C18:0) | Octadecanoyl-ACP + 1-octadecanoyl-sn-glycerol 3-phosphate → ACP + 1,2-dioctadecanoyl-sn-glycerol 3-phosphate | cytosol | 2.3.1.51 | - | -
Lysophospholipase L1 (2-acylglycerophosphotidate, n-C18:0) (periplasm) | H2O + 1-octadecanoyl-sn-glycerol 3-phosphate → H+ + Glycerol-3-phosphate + ocdca | cytosol | 3.1.1.5 | - | -
palmitoyl-glycerol-3-phosphate O-acyltransferase | Glycerol-3-phosphate + Palmitoyl-CoA → CoA + 1-hexadecanoyl-sn-glycerol 3-phosphate | cytosol | 2.3.1.15 | - | -
palmitoyl-1-acylglycerol-3-phosphate O-acyltransferase | Palmitoyl-CoA + 1-hexadecanoyl-sn-glycerol 3-phosphate → CoA + 1,2-dihexadecanoyl-sn-glycerol 3-phosphate | cytosol | 2.3.1.51 | - | -
isoheptadecanoyl-glycerol-3-phosphate O-acyltransferase | Glycerol-3-phosphate + fa11coa → CoA + 1-isoheptadecanoyl-sn-glycerol 3-phosphate | cytosol | 2.3.1.15 | - | -
isoheptadecanoyl-1-acylglycerol-3-phosphate O-acyltransferase | fa11coa + 1-isoheptadecanoyl-sn-glycerol 3-phosphate → CoA + 1,2-diisoheptadecanoyl-sn-glycerol 3-phosphate | cytosol | 2.3.1.51 | - | -
anteisoheptadecanoyl-glycerol-3-phosphate O-acyltransferase | Glycerol-3-phosphate + fa12coa → CoA + 1-anteisoheptadecanoyl-sn-glycerol 3-phosphate | cytosol | 2.3.1.15 | - | -
anteisoheptadecanoyl-1-acylglycerol-3-phosphate O-acyltransferase | fa12coa + 1-anteisoheptadecanoyl-sn-glycerol 3-phosphate → CoA + 1,2-dianteisoheptadecanoyl-sn-glycerol 3-phosphate | cytosol | 2.3.1.51 | - | -
isotetradecanoyl-glycerol-3-phosphate O-acyltransferase | Glycerol-3-phosphate + fa1coa → CoA + 1-isotetradecanoyl-sn-glycerol 3-phosphate | cytosol | 2.3.1.15 | - | -
isotetradecanoyl-1-acylglycerol-3-phosphate O-acyltransferase | fa1coa + 1-isotetradecanoyl-sn-glycerol 3-phosphate → CoA + 1,2-diisotetradecanoyl-sn-glycerol 3-phosphate | cytosol | 2.3.1.51 | - | -
isopentadecanoyl-glycerol-3-phosphate O-acyltransferase | Glycerol-3-phosphate + fa3coa → CoA + 1-isopentadecanoyl-sn-glycerol 3-phosphate | cytosol | 2.3.1.15 | - | -
isopentadecanoyl-1-acylglycerol-3-phosphate O-acyltransferase | fa3coa + 1-isopentadecanoyl-sn-glycerol 3-phosphate → CoA + 1,2-diisopentadecanoyl-sn-glycerol 3-phosphate | cytosol | 2.3.1.51 | - | -
anteisopentadecanoyl-glycerol-3-phosphate O-acyltransferase | Glycerol-3-phosphate + fa4coa → CoA + 1-anteisopentadecanoyl-sn-glycerol 3-phosphate | cytosol | 2.3.1.15 | - | -
anteisopentadecanoyl-1-acylglycerol-3-phosphate O-acyltransferase | fa4coa + 1-anteisopentadecanoyl-sn-glycerol 3-phosphate → CoA + 1,2-dianteisopentadecanoyl-sn-glycerol 3-phosphate | cytosol | 2.3.1.51 | - | -
isohexadecanoyl-glycerol-3-phosphate O-acyltransferase | Glycerol-3-phosphate + fa6coa → CoA + 1-isohexadecanoyl-sn-glycerol 3-phosphate | cytosol | 2.3.1.15 | - | -
isohexadecanoyl-1-acylglycerol-3-phosphate O-acyltransferase | fa6coa + 1-isohexadecanoyl-sn-glycerol 3-phosphate → CoA + 1,2-diisohexadecanoyl-sn-glycerol 3-phosphate | cytosol | 2.3.1.51 | - | -
stearoyl-1-acylglycerol-3-phosphate O-acyltransferase | strcoa + 1-octadecanoyl-sn-glycerol 3-phosphate → CoA + 1,2-dioctadecanoyl-sn-glycerol 3-phosphate | cytosol | 2.3.1.51 | - | -
myristoyl-1-acylglycerol-3-phosphate O-acyltransferase | Myristoyl-CoA + 1-tetradecanoyl-sn-glycerol 3-phosphate → CoA + 1,2-ditetradecanoyl-sn-glycerol 3-phosphate | cytosol | 2.3.1.51 | - | -
Lysophospholipase L1 (2-acylglycerophosphotidate, n-C14:1) (periplasm) | H2O + 1-tetradec-7-enoyl-sn-glycerol 3-phosphate → H+ + Glycerol-3-phosphate + tetradecenoate | cytosol | 3.1.1.5 | - | -
Chloride:hydrogen-peroxide oxidoreductase | H2O2 + 2 Cl- + 2 RH ⇌ 2 H2O + 2 RCl | cytosol | 1.11.1.10 | - | -
Dinucleotide nucleotidohydrolase | H2O + Dinucleotide → 2 Mononucleotide | cytosol | 3.6.1.9 | - | -
Acyl-CoA hydrolase | H2O + Acyl-CoA → CoA + Carboxylic acid + H+ | cytosol | 3.1.2.18, 3.1.2.19, 3.1.2.20 | - | -
Aldehyde:NAD+ oxidoreductase | H2O + NAD + RCHO → NADH + Carboxylic acid + 2 H+ | cytosol | 1.2.1.3 | - | -
Acyl phosphate phosphohydrolase | H2O + Acyl phosphate → Phosphate + Carboxylic acid + 2 H+ | cytosol | 3.6.1.7 | - | -
Secondary_alcohol:NAD+ oxidoreductase | NADH + H+ + Ketone → NAD + Secondary alcohol | cytosol | 1.1.1.1 | - | -
Orthophosphoric-monoester phosphohydrolase (alkaline optimum) | H2O + Phosphate monoester → Phosphate + Alcohol + H+ | cytosol | 3.1.3.1, 3.1.3.2 | - | -
Carboxylic-ester hydrolase | H2O + Carboxylic ester → Carboxylic acid + Alcohol + H+ | cytosol | 3.1.1.1 | - | -
Dethiobiotin:sulfur sulfurtransferase | 2 S-Adenosyl-L-methionine + S + Dethiobiotin → 2 L-Methionine + BIOT + 2 5'-Deoxyadenosine | cytosol | 2.8.1.6 | - | -
Formate acetyltransferase-glycine | S-Adenosyl-L-methionine + Dihydroflavodoxin + [Formate C-acetyltransferase]-glycine ⇌ L-Methionine + 5'-Deoxyadenosine + Flavodoxin semiquinone + [Formate C-acetyltransferase]-glycin-2-yl radical | cytosol | 1.97.1.4 | - | -
L-Histidinal:NAD+ oxidoreductase | 2 NADH + H+ + L-Histidine → H2O + 2 NAD + L-Histidinal | cytosol | 1.1.1.23 | - | -
2-Lysophosphatidylcholine acylhydrolase | 2 H2O + Lecithin → 2 Carboxylic acid + 2 H+ + Glycerophosphocholine | cytosol | 3.1.1.5 | - | -
(S)-2-Hydroxy-acid:oxygen 2-oxidoreductase | O2 + (S)-2-Hydroxyacid → H2O2 + 2-Oxo acid | cytosol | 1.1.3.15 | - | -
rxn05778 | NADH + NH3 + 2-Oxo acid → H2O + NAD + alpha-Amino acid | cytosol | 1.4.1.1, 1.4.1.2, 1.4.1.3, 1.4.1.4, 1.4.1.5, 1.4.1.7, 1.4.1.8, 1.4.1.9, 1.4.1.10, 1.4.1.12, 1.4.1.15, 1.4.1.19, 1.4.1.20 | - | -
rxn05779 | NADPH + NH3 + 2-Oxo acid → H2O + NADP + alpha-Amino acid | cytosol | 1.4.1.1, 1.4.1.2, 1.4.1.3, 1.4.1.4, 1.4.1.5, 1.4.1.7, 1.4.1.8, 1.4.1.9, 1.4.1.10, 1.4.1.12, 1.4.1.15, 1.4.1.19, 1.4.1.20 | - | -
triacylglycerol acylhydrolase | H2O + Triglyceride → Carboxylic acid + H+ + 1,2-Diacyl-sn-glycerol | cytosol | 3.1.1.3, 3.1.1.34, 3.1.1.79 | - | -
1,2-Diacyl-sn-glycerol acylhydrolase | H2O + 1,2-Diacyl-sn-glycerol → Carboxylic acid + H+ + 2-Glyceride | cytosol | 3.1.1.3 | - | -
acyl-[acyl-carrier-protein]:NAD+ oxidoreductase | NADH + H+ + trans-2,3-Dehydroacyl-[acyl-carrier protein] → NAD + Acyl-[acyl-carrier protein] | cytosol | 1.3.1.9 | - | -
NADH:ubiquinone oxidoreductase | NADH + H+ + Q → NAD + QH2 | cytosol | 1.6.5.3 | - | -
UDP-N-acetyl-D-glucosamine:phosphatidylinositol | UDP-N-acetylglucosamine + 1-Phosphatidyl-myo-inositol ⇌ UDP + N-Acetyl-D-glucosaminylphosphatidylinositol | cytosol | 2.4.1.198 | - | -
rxn06285 | S-Adenosyl-L-methionine + DNA adenine → S-Adenosyl-homocysteine + H+ + DNA 6-methylaminopurine | cytosol | 2.1.1.72 | - | -
tRNA-uridine uracilmutase | tRNA uridine → tRNA pseudouridine | cytosol | 5.4.99.12 | - | -
alpha-L-fucoside fucohydrolase | H2O + alpha-L-Fucoside → Alcohol + L-Fucose | cytosol | 3.2.1.51 | - | -
ADP-D-ribosyl-[dinitrogen reductase] ADPribosylhydrolase | H2O + ADP-D-ribosyl-[dinitrogen reductase] ⇌ ADP-D-ribose + [Dinitrogen reductase] | cytosol | 3.2.2.24 | - | -
rxn06394 | H2O + GM3 → Neu5Ac + LacCer | cytosol | 3.2.1.18 | - | -
tRNA-guanine:queuine tRNA-ribosyltransferase | Base Q + tRNA guanine → H+ + Guanine + tRNA queuine | cytosol | 2.4.2.29 | - | -
(S)-2-haloacid halidohydrolase | H2O + (S)-2-Haloacid ⇌ 2 H+ + Halide + (R)-2-Hydroxyacid | cytosol | 3.8.1.2, 3.8.1.10 | - | -
NADH:protein-disulfide oxidoreductase | NAD + Protein dithiol → NADH + H+ + Protein disulfide | cytosol | 1.8.1.8 | - | -
NADPH:protein-disulfide oxidoreductase | NADP + Protein dithiol ⇌ NADPH + H+ + Protein disulfide | cytosol | 1.8.1.8 | - | -
UDPglucose:poly(glycerol-phosphate) alpha-D-glucosyltransferase | UDP-glucose + (Glycerophosphate)n ⇌ UDP + alpha-D-Glucosylpoly(glycerol phosphate) | cytosol | 2.4.1.52 | - | -
S-(2-Hydroxyacyl)glutathione hydrolase | H2O + S-(2-Hydroxyacyl)glutathione → GSH + 2-Hydroxy carboxylate | cytosol | 3.1.2.6 | - | -
Aminoacyl-tRNA aminoacylhydrolase | H2O + N-Substituted aminoacyl-tRNA → H+ + tRNA + N-Substituted amino acid | cytosol | 3.1.1.29 | - | -
Digalactosyl-diacylglycerol galactohydrolase | H2O + DGDG → Galactose + MGDG | cytosol | 3.2.1.22 | - | -
UDP-N-acetyl-D-glucosamine:N-acetyl-D-glucosaminyl diphosphodolichol | UDP-N-acetylglucosamine + N-Acetyl-D-glucosaminyldiphosphodolichol ⇌ UDP + Chitobiosyldiphosphodolichol | cytosol | 2.4.1.141 | - | -
rxn06760 | H2O + GD1a → Neu5Ac + GM1 | cytosol | 3.2.1.18 | - | -
D-Galactosyl-N-acetyl-D-galactosaminyl-(N-acetylneuraminyl)-D- | H2O + GM1 → Galactose + GM2 | cytosol | 3.2.1.23 | - | -
rxn06752 | H2O + GM2 → Neu5Ac + GA2 | cytosol | 3.2.1.18 | - | -
Cyanoglycoside glucohydrolase | H2O + Cyanoglycoside → D-Glucose + Cyanohydrin | cytosol | 3.2.1.21 | - | -
UDP-glucose:1,2-diacyl-3-O-(alpha-D-glucopyranosyl)-sn-glycerol | UDP-glucose + 1,2-Diacyl-3-O-(alpha-D-glucopyranosyl)-sn-glycerol ⇌ UDP + Glcalpha1->2Glcalpha1->3acyl2Gro | cytosol | 2.4.1.208 | - | -
rxn06889 | cis-3-Chloro-2-propene-1-ol → 2 H+ + cis-3-Chloroallyl aldehyde | cytosol | 1.1.1.1 | - | -
rxn07056 | H2O + Amide → NH3 + Carboxylic acid | cytosol | 3.5.1.1, 3.5.1.2, 3.5.1.3, 3.5.1.4, 3.5.1.5, 3.5.1.6, 3.5.1.12, 3.5.1.19, 3.5.1.20, 3.5.1.29, 3.5.1.30, 3.5.1.35, 3.5.1.38, 3.5.1.42, 3.5.1.43, 3.5.1.44 | - | -
rxn07059 | NH3 + Amide → H2O + H+ + Amidines | cytosol | 3.5.3.5, 3.5.3.6, 3.5.3.9, 3.5.3.12, 3.5.3.13 | - | -
NADH:quinone oxidoreductase | NADH + H+ + Chinone → NAD + Quinol | cytosol | 1.6.5.2 | - | -
FAD AMP-lyase (cyclic-FMN-forming) | AMP + Riboflavin cyclic-4',5'-phosphate → FAD | cytosol | 4.6.1.15 | - | -
rxn07846 | 2 GTP ⇌ 2 PPi + cdiGMP | cytosol | 4.6.1.- | - | -
3-oxoacyl-[acyl-carrier-protein] reductase (n-C12:1) | NADPH + H+ + 3-oxo-cis-dodec-5-enoyl-[acyl-carrier protein] → NADP + (R)-3-hydroxy-cis-dodec-5-enoyl-[acyl-carrier protein] | cytosol | 1.1.1.100 | - | -
3-oxoacyl-[acyl-carrier-protein] reductase (n-C14:1) | NADPH + H+ + 3-oxo-cis-myristol-7-eoyl-[acyl-carrier protein] → NADP + (R)-3-hydroxy-cis-myristol-7-eoyl-[acyl-carrier protein] | cytosol | 1.1.1.100 | - | -
3-oxoacyl-[acyl-carrier-protein] reductase (n-C16:1) | NADPH + H+ + 3-oxo-cis-palm-9-eoyl-[acyl-carrier protein] → NADP + (R)-3-hydroxy-cis-palm-9-eoyl-[acyl-carrier protein] | cytosol | 1.1.1.100 | - | -
3-oxoacyl-[acyl-carrier-protein] reductase (n-C18:0) | NADPH + H+ + 3-Oxooctadecanoyl-[acyl-carrier protein] → NADP + R-3-Hydroxyoctadecanoyl-acyl-carrierprotein- | cytosol | 1.1.1.100 | - | -
3-oxoacyl-[acyl-carrier-protein] reductase (n-C18:1) | NADPH + H+ + 3-oxo-cis-vacc-11-enoyl-[acyl-carrier protein] → NADP + (R)-3-hydroxy-cis-vacc-11-enoyl-[acyl-carrier protein] | cytosol | 1.1.1.100 | - | -
3-oxoacyl-[acyl-carrier-protein] reductase (n-C4:0) | NADPH + H+ + Acetoacetyl-ACP → NADP + (R)-3-Hydroxyacyl-[acyl-carrier protein] | cytosol | 1.1.1.100 | - | -
N-acetyl-D-galactosamine 1-phosphatase (periplasm) | H2O + N-Acetyl-D-galactosamine 1-phosphate → Phosphate + H+ + N-Acetyl-D-chondrosamine | cytosol | 3.1.3.10 | - | -
N-acetyl-D-glucosamine 1-phosphatase (periplasm) | H2O + N-Acetyl-D-glucosamine1-phosphate → Phosphate + H+ + N-Acetyl-D-glucosamine | cytosol | 3.1.3.10 | - | -
allantoate amidohydrolase | 2 H2O + 2 H+ + Allantoate → CO2 + 2 NH3 + Ureidoglycolate | cytosol | 3.5.3.9 | - | -
4-amino-2-methyl-5-phosphomethylpyrimidine synthetase | H2O + NAD + AIR → NADH + 2 Formate + 4 H+ + 4-Amino-5-phosphomethyl-2-methylpyrimidine | cytosol | - | - | -
Biotin synthase | S-Adenosyl-L-methionine + S + Dethiobiotin → L-Methionine + H+ + BIOT + 5'-Deoxyadenosine | cytosol | 2.8.1.6 | - | -
diacylglycerol kinase (n-C12:0) | ATP + 1,2-Diacyl-sn-glycerol didodecanoyl → ADP + 1,2-didodecanoyl-sn-glycerol 3-phosphate | cytosol | 2.7.1.107 | - | -
diacylglycerol kinase (n-C14:0) | ATP + 1,2-Diacyl-sn-glycerol ditetradecanoyl → ADP + 1,2-ditetradecanoyl-sn-glycerol 3-phosphate | cytosol | 2.7.1.107 | - | -
diacylglycerol kinase (n-C14:1) | ATP + 1,2-Diacyl-sn-glycerol ditetradec-7-enoyl → ADP + 1,2-ditetradec-7-enoyl-sn-glycerol 3-phosphate | cytosol | 2.7.1.107 | - | -
diacylglycerol kinase (n-C16:0) | ATP + 1,2-Diacyl-sn-glycerol dihexadecanoyl → ADP + 1,2-dihexadecanoyl-sn-glycerol 3-phosphate | cytosol | 2.7.1.107 | - | -
diacylglycerol kinase (n-C16:1) | ATP + 1,2-Diacyl-sn-glycerol dihexadec-9-enoyl → ADP + 1,2-dihexadec-9-enoyl-sn-glycerol 3-phosphate | cytosol | 2.7.1.107 | - | -
diacylglycerol kinase (n-C18:0) | ATP + 1,2-Diacyl-sn-glycerol dioctadecanoyl → ADP + 1,2-dioctadecanoyl-sn-glycerol 3-phosphate | cytosol | 2.7.1.107 | - | -
diacylglycerol kinase (n-C18:1) | ATP + 1,2-Diacyl-sn-glycerol dioctadec-11-enoyl → ADP + 1,2-dioctadec-11-enoyl-sn-glycerol 3-phosphate | cytosol | 2.7.1.107 | - | -
enoyl-[acyl-carrier-protein] reductase (NADH) (n-C12:1) | NADH + H+ + trans-3-cis-5-dodecenoyl-[acyl-carrier protein] → NAD + cis-dodec-5-enoyl-[acyl-carrier protein] | cytosol | 1.3.1.9 | - | -
enoyl-[acyl-carrier-protein] reductase (NADH) (n-C14:1) | NADH + H+ + trans-3-cis-7-myristoleoyl-[acyl-carrier protein] → NAD + Tetradecenoyl-ACP | cytosol | 1.3.1.9 | - | -
enoyl-[acyl-carrier-protein] reductase (NADH) (n-C16:1) | NADH + H+ + trans-3-cis-9-palmitoleoyl-[acyl-carrier protein] → NAD + Hexadecenoyl-ACP | cytosol | 1.3.1.9 | - | -
enoyl-[acyl-carrier-protein] reductase (NADH) (n-C18:0) | NADH + H+ + trans-octadec-2-enoyl-[acyl-carrier protein] → NAD + Octadecanoyl-ACP | cytosol | 1.3.1.9 | - | -
enoyl-[acyl-carrier-protein] reductase (NADH) (n-C18:1) | NADH + H+ + trans-3-cis-11-vacceoyl-[acyl-carrier protein] → NAD + Octadecenoyl-ACP | cytosol | 1.3.1.9 | - | -
3-hydroxyacyl-CoA dehydrogenase (3-oxooctadecanoyl-CoA) | NAD + (S)-3-Hydroxyoctadecanoyl-CoA ⇌ NADH + H+ + 3-Oxostearoyl-CoA | cytosol | 1.1.1.35 | - | -
L-Lactate dehydrogenase (ubiquinone) | L-Lactate + Ubiquinone-8 → Pyruvate + Ubiquinol-8 | cytosol | 1.1.2.3 | - | -
L-Lactate dehydrogenase (menaquinone) | L-Lactate + Menaquinone 8 → Pyruvate + Menaquinol 8 | cytosol | 1.1.2.3 | - | -
Lysophospholipase L1 (2-acylglycerophosphoethanolamine, n-C12:0) (periplasm) | H2O + 1-Acyl-sn-glycero-3-phosphoethanolamine dodecanoyl → H+ + Glycerophosphoethanolamine + ddca | cytosol | 3.1.1.5 | - | -
Lysophospholipase L1 (2-acylglycerophosphoethanolamine, n-C14:0) (periplasm) | H2O + 1-Acyl-sn-glycero-3-phosphoethanolamine tetradecanoyl → H+ + Glycerophosphoethanolamine + Myristic acid | cytosol | 3.1.1.5 | - | -
Lysophospholipase L1 (2-acylglycerophosphoethanolamine, n-C14:1) (periplasm) | H2O + 1-Acyl-sn-glycero-3-phosphoethanolamine tetradec-7-enoyl → H+ + Glycerophosphoethanolamine + tetradecenoate | cytosol | 3.1.1.5 | - | -
Lysophospholipase L1 (2-acylglycerophosphoethanolamine, n-C16:0) (periplasm) | H2O + 1-Acyl-sn-glycero-3-phosphoethanolamine hexadecanoyl → H+ + Palmitate + Glycerophosphoethanolamine | cytosol | 3.1.1.5 | - | -
Lysophospholipase L1 (2-acylglycerophosphoethanolamine, n-C16:1) (periplasm) | H2O + 1-Acyl-sn-glycero-3-phosphoethanolamine hexadec-9-enoyl → H+ + Glycerophosphoethanolamine + hexadecenoate | cytosol | 3.1.1.5 | - | -
Lysophospholipase L1 (2-acylglycerophosphoethanolamine, n-C18:0) (periplasm) | H2O + H+ + L-2-Lysophosphatidylethanolamine → Glycerophosphoethanolamine + ocdca | cytosol | 3.1.1.5 | - | -
Lysophospholipase L1 (2-acylglycerophosphoethanolamine, n-C18:1) (periplasm) | H2O + L-2-Lysophosphatidylethanolamine → H+ + Glycerophosphoethanolamine + octadecenoate | cytosol | 3.1.1.5 | - | -
Lysophospholipase L1 (2-acylglycerophosphoglycerol, n-C12:0) (periplasm) | H2O + 1-Acyl-sn-glycero-3-phosphoglycerol dodecanoyl → H+ + ddca + Glycerophosphoglycerol | cytosol | 3.1.1.5 | - | -
Lysophospholipase L1 (2-acylglycerophosphoglycerol, n-C14:0) (periplasm) | H2O + 1-Acyl-sn-glycero-3-phosphoglycerol tetradecanoyl → H+ + Glycerophosphoglycerol + Myristic acid | cytosol | 3.1.1.5 | - | -
Lysophospholipase L1 (2-acylglycerophosphoglycerol, n-C14:1) (periplasm) | H2O + 1-Acyl-sn-glycero-3-phosphoglycerol tetradec-7-enoyl → H+ + Glycerophosphoglycerol + tetradecenoate | cytosol | 3.1.1.5 | - | -
Lysophospholipase L1 (2-acylglycerophosphoglycerol, n-C16:0) (periplasm) | H2O + 1-Acyl-sn-glycero-3-phosphoglycerol hexadecanoyl → H+ + Palmitate + Glycerophosphoglycerol | cytosol | 3.1.1.5 | - | -
Lysophospholipase L1 (2-acylglycerophosphoglycerol, n-C16:1) (periplasm) | H2O + 1-Acyl-sn-glycero-3-phosphoglycerol hexadec-9-enoyl → H+ + Glycerophosphoglycerol + hexadecenoate | cytosol | 3.1.1.5 | - | -
Lysophospholipase L1 (2-acylglycerophosphoglycerol, n-C18:0) (periplasm) | H2O + 1-Acyl-sn-glycero-3-phosphoglycerol octadecanoyl → H+ + ocdca + Glycerophosphoglycerol | cytosol | 3.1.1.5 | - | -
Lysophospholipase L1 (2-acylglycerophosphoglycerol, n-C18:1) (periplasm) | H2O + 1-Acyl-sn-glycero-3-phosphoglycerol octadec-11-enoyl → H+ + Glycerophosphoglycerol + octadecenoate | cytosol | 3.1.1.5 | - | -
Lysophospholipase L2 (2-acylglycerophosphotidate, n-C12:0) | H2O + 2-dodecanoyl-sn-glycerol 3-phosphate → H+ + Glycerol-3-phosphate + ddca | cytosol | 3.1.1.5 | - | -
Lysophospholipase L2 (2-acylglycerophosphotidate, n-C14:0) | H2O + 2-tetradecanoyl-sn-glycerol 3-phosphate → H+ + Glycerol-3-phosphate + Myristic acid | cytosol | 3.1.1.5 | - | -
Lysophospholipase L2 (2-acylglycerophosphotidate, n-C14:1) | H2O + 2-tetradec-7-enoyl-sn-glycerol 3-phosphate → H+ + Glycerol-3-phosphate + tetradecenoate | cytosol | 3.1.1.5 | - | -
Lysophospholipase L2 (2-acylglycerophosphotidate, n-C16:0) | H2O + 2-hexadecanoyl-sn-glycerol 3-phosphate → H+ + Glycerol-3-phosphate + Palmitate | cytosol | 3.1.1.5 | - | -
Lysophospholipase L2 (2-acylglycerophosphotidate, n-C16:1) | H2O + 2-hexadec-9-enoyl-sn-glycerol 3-phosphate → H+ + Glycerol-3-phosphate + hexadecenoate | cytosol | 3.1.1.5 | - | -
Lysophospholipase L2 (2-acylglycerophosphotidate, n-C18:0) | H2O + 2-octadecanoyl-sn-glycerol 3-phosphate → H+ + Glycerol-3-phosphate + ocdca | cytosol | 3.1.1.5 | - | -
Lysophospholipase L2 (2-acylglycerophosphotidate, n-C18:1) | H2O + 2-octadec-11-enoyl-sn-glycerol 3-phosphate → H+ + Glycerol-3-phosphate + octadecenoate | cytosol | 3.1.1.5 | - | -
Lysophospholipase L2 (2-acylglycerophosphoethanolamine, n-C12:0) | H2O + 2-Acyl-sn-glycero-3-phosphoethanolamine dodecanoyl → H+ + Glycerophosphoethanolamine + ddca | cytosol | 3.1.1.5 | - | -
Lysophospholipase L2 (2-acylglycerophosphoethanolamine, n-C14:0) | H2O + 2-Acyl-sn-glycero-3-phosphoethanolamine tetradecanoyl → H+ + Glycerophosphoethanolamine + Myristic acid | cytosol | 3.1.1.5 | - | -
Lysophospholipase L2 (2-acylglycerophosphoethanolamine, n-C14:1) | H2O + 2-Acyl-sn-glycero-3-phosphoethanolamine tetradec-7-enoyl → H+ + Glycerophosphoethanolamine + tetradecenoate | cytosol | 3.1.1.5 | - | -
Lysophospholipase L2 (2-acylglycerophosphoethanolamine, n-C16:0) | H2O + 2-Acyl-sn-glycero-3-phosphoethanolamine (n-C16:0) → H+ + Palmitate + Glycerophosphoethanolamine | cytosol | 3.1.1.5 | - | -
Lysophospholipase L2 (2-acylglycerophosphoethanolamine, n-C16:1) | H2O + 2-Acyl-sn-glycero-3-phosphoethanolamine hexadec-9-enoyl → H+ + Glycerophosphoethanolamine + hexadecenoate | cytosol | 3.1.1.5 | - | -
Lysophospholipase L2 (2-acylglycerophosphoethanolamine, n-C18:0) | H2O + 2-Acyl-sn-glycero-3-phosphoethanolamine (n-C18:0) → H+ + Glycerophosphoethanolamine + ocdca | cytosol | 3.1.1.5 | - | -
Lysophospholipase L2 (2-acylglycerophosphoethanolamine, n-C18:1) | H2O + 2-Acyl-sn-glycero-3-phosphoethanolamine octadec-11-enoyl → H+ + Glycerophosphoethanolamine + octadecenoate | cytosol | 3.1.1.5 | - | -
Lysophospholipase L2 (2-acylglycerophosphoglycerol, n-C12:0) | H2O + 2-Acyl-sn-glycero-3-phosphoglycerol dodecanoyl → H+ + ddca + Glycerophosphoglycerol | cytosol | 3.1.1.5 | - | -
Lysophospholipase L2 (2-acylglycerophosphoglycerol, n-C14:0) | H2O + 2-Acyl-sn-glycero-3-phosphoglycerol tetradecanoyl → H+ + Glycerophosphoglycerol + Myristic acid | cytosol | 3.1.1.5 | - | -
Lysophospholipase L2 (2-acylglycerophosphoglycerol, n-C14:1) | H2O + 2-Acyl-sn-glycero-3-phosphoglycerol tetradec-7-enoyl → H+ + Glycerophosphoglycerol + tetradecenoate | cytosol | 3.1.1.5 | - | -
Lysophospholipase L2 (2-acylglycerophosphoglycerol, n-C16:0) | H2O + 2-Acyl-sn-glycero-3-phosphoglycerol hexadecanoyl → H+ + Palmitate + Glycerophosphoglycerol | cytosol | 3.1.1.5 | - | -
Lysophospholipase L2 (2-acylglycerophosphoglycerol, n-C16:1) | H2O + 2-Acyl-sn-glycero-3-phosphoglycerol hexadec-9-enoyl → H+ + Glycerophosphoglycerol + hexadecenoate | cytosol | 3.1.1.5 | - | -
Lysophospholipase L2 (2-acylglycerophosphoglycerol, n-C18:0) | H2O + 2-Acyl-sn-glycero-3-phosphoglycerol octadecanoyl → H+ + ocdca + Glycerophosphoglycerol | cytosol | 3.1.1.5 | - | -
Lysophospholipase L2 (2-acylglycerophosphoglycerol, n-C18:1) | H2O + 2-Acyl-sn-glycero-3-phosphoglycerol octadec-11-enoyl → H+ + Glycerophosphoglycerol + octadecenoate | cytosol | 3.1.1.5 | - | -
Lysyl-tRNA synthetase | ATP + L-Lysine + H+ + tRNA(Lys) → PPi + AMP + L-Lysine-tRNA (Lys) | cytosol | 6.1.1.6 | - | -
murein L,D-carboxypeptidase (murein5px4p) (periplasm) | H2O + two disacharide linked murein units, pentapeptide crosslinked tetrapeptide (A2pm->D-ala) (middle of chain) ⇌ Ala-Ala + two disacharide linked murein units, tripeptide crosslinked tetrapeptide (A2pm->D-ala) (middle of chain) | cytosol | 3.4.17.13 | - | -
murein L,D-carboxypeptidase (murein5p5p) (periplasm) | H2O + two linked disacharide pentapeptide murein units (uncrosslinked, middle of chain) ⇌ Ala-Ala + two linked disacharide pentapeptide and tripeptide murein units (uncrosslinked, middle of chain) | cytosol | 3.4.17.13 | - | -
murein L,D-carboxypeptidase (murein5px3p) (periplasm) | H2O + two disacharide linked murein units, pentapeptide corsslinked tripeptide (A2pm->A2pm) (middle of chain) ⇌ Ala-Ala + two disacharide linked murein units, tripeptide crosslinked tripeptide (A2pm->A2pm) (middle of chain) | cytosol | 3.4.17.13 | - | -
5'-nucleotidase (dIMP) | H2O + dIMP → Phosphate + H+ + Deoxyinosine | cytosol | 3.1.3.5 | - | -
Nucleoside triphosphate tripolyhydrolase | H2O + GTP → H+ + Guanosine + Triphosphate | cytosol | 3.1.5.1 | - | -
polyphosphate kinase | ATP + Phosphate + H+ ⇌ ADP + PPi | cytosol | 2.7.4.1 | - | -
L-sorbitol dehydrogenase (L-sorbose-producing) | NADH + H+ + L-Sorbose → NAD + D-Gulitol | cytosol | 1.1.1.14 | - | -
1,4-alpha-glucan branching enzyme | Amylose ⇌ Glycogen | cytosol | 2.4.1.18 | - | -
cpd00155 phosphorylase | Phosphate + H+ + Glycogen ⇌ Glucose-1-phosphate + glycogen(n-1) | cytosol | 2.4.1.1 | - | -
glycogen phosphorylase | Phosphate + H+ + branching glycogen ⇌ Glucose-1-phosphate + glycogen(n-1)branch | cytosol | 2.4.1.1 | - | -
glycogen synthase (ADPGlc) | ADPglucose + glycogen(n-1) ⇌ ADP + Glycogen | cytosol | 2.4.1.21 | - | -
1,4-alpha-glucan branching enzyme (glycogen -> bglycogen) | Glycogen ⇌ branching glycogen | cytosol | 2.4.1.18 | - | -
3-hydroxyacyl-CoA dehydrogenase (3-oxohexacosyl-CoA), peroxisomal | NADH + H+ + 3-Oxohexacosyl-CoA → NAD + (S)-3-Hydroxyhexacosyl-CoA | cytosol | 1.1.1.35 | - | -
NADH dehydrogenase, mitochondrial | NADH + H+ + Ubiquinone-6 → NAD + Ubiquinol-6 | cytosol | 1.6.99.3 | - | -
biotin synthase | S + Dethiobiotin → 2 H+ + BIOT | cytosol | 2.8.1.6 | - | -
dihydroxy-acid dehydratase (2,3-dihydroxy-3-methylpentanoate) | 2,3-Dihydroxy-3-methylvalerate → H2O + (R)-2-Oxo-3-methylpentanoate | cytosol | 4.2.1.9 | - | -
alpha-amylase | Starch ⇌ Dextrin | cytosol | 3.2.1.1 | - | -
alpha-N-arabinofuranosidase | 2 H2O + Arabinan ⇌ 3 L-Arabinose | cytosol | 3.2.1.55 | - | -
xylan 1,4-beta-xylosidase | H2O + 1,4-beta-D-Xylan ⇌ Xylose | cytosol | 3.2.1.37 | - | -
dCMP deaminase (CMP) | H2O + CMP + H+ → NH3 + UMP | cytosol | 3.5.4.12 | - | -
NAD kinase (GTP) | NAD + GTP → NADP + GDP | cytosol | 2.7.1.23 | - | -
NAD kinase (dGTP) | NAD + dGTP → NADP + dGDP | cytosol | 2.7.1.23 | - | -
NAD kinase (dTTP) | NAD + TTP → NADP + dTDP | cytosol | 2.7.1.23 | - | -
cob(I)alamin adenosyltransferase | H2O + ATP + Cbl ⇌ Phosphate + PPi + Calomide | cytosol | 2.5.1.17 | - | -
Phosphatidylserine syntase (Ecoli) | L-Serine + CDP-diacylglycerol → CMP + phosphatidylserine (Ecoli) | cytosol | 2.7.8.8 | - | -
CDP-glycerol:poly(glycerophosphate) glycerophosphotransferase | 45 CDPglycerol + N-Acetyl-beta-D-mannosaminyl-1,4-N-acetyl-D- glucosaminyldiphosphoundecaprenol → 45 CMP + Prenol-45n teichoic acid | cytosol | 2.7.8.12 | - | -
Poly(glycerol-phosphate) alpha-glucosyltransferase | 45 UDP-glucose + Prenol-45n teichoic acid → 45 UDP + Prenol-45n teichoic acid-glucose substituted | cytosol | 2.4.1.52 | - | -
Teichoic acid (unsubstituted) export | Prenol-45n teichoic acid + Peptidoglycan polymer (n-1 subunits) → Undecaprenylphosphate + glycerol teichoic acid (n=45), linked, unsubstituted | cytosol | 3.6.3.40 | - | -
isoheptadecanoyl-Diacylglycerol kinase | ATP + 1,2-Diisoheptadecanoyl-sn-glycerol → ADP + 1,2-diisoheptadecanoyl-sn-glycerol 3-phosphate | cytosol | 2.7.1.107 | - | -
anteisoheptadecanoyl-Diacylglycerol kinase | ATP + 1,2-Dianteisoheptadecanoyl-sn-glycerol → ADP + 1,2-dianteisoheptadecanoyl-sn-glycerol 3-phosphate | cytosol | 2.7.1.107 | - | -
isotetradecanoyl-Diacylglycerol kinase | ATP + 1,2-Diisotetradecanoyl-sn-glycerol → ADP + 1,2-diisotetradecanoyl-sn-glycerol 3-phosphate | cytosol | 2.7.1.107 | - | -
isopentadecanoyl-Diacylglycerol kinase | ATP + 1,2-Diisopentadecanoyl-sn-glycerol → ADP + 1,2-diisopentadecanoyl-sn-glycerol 3-phosphate | cytosol | 2.7.1.107 | - | -
anteisopentadecanoyl-Diacylglycerol kinase | ATP + 1,2-Dianteisopentadecanoyl-sn-glycerol → ADP + 1,2-dianteisopentadecanoyl-sn-glycerol 3-phosphate | cytosol | 2.7.1.107 | - | -
isohexadecanoyl-Diacylglycerol kinase | ATP + 1,2-Diisohexadecanoyl-sn-glycerol → ADP + 1,2-diisohexadecanoyl-sn-glycerol 3-phosphate | cytosol | 2.7.1.107 | - | -
palmitoyl-lipoteichoic acid synthesis (n=24), linked, unsubstituted | 24 CDPglycerol + Diglucosyl-1,2 dipalmitoylglycerol → 24 CMP + Palmitoyllipoteichoic acid (n=24), linked, unsubstituted | cytosol | 2.7.8.12 | - | -
palmitoyl-lipoteichoic acid synthesis (n=24), linked, glucose substituted | 24 UDP-glucose + Palmitoyllipoteichoic acid (n=24), linked, unsubstituted → 24 UDP + Palmitoyllipoteichoic acid (n=24), linked, glucose substituted | cytosol | 2.4.1.52 | - | -
myristoyl-lipoteichoic acid synthesis (n=24), linked, unsubstituted | 24 CDPglycerol + Diglucosyl-1,2 dimyristoylglycerol → 24 CMP + Myristoyllipoteichoic acid (n=24), linked, unsubstituted | cytosol | 2.7.8.12 | - | -
myristoyl-lipoteichoic acid synthesis (n=24), linked, glucose substituted | 24 UDP-glucose + Myristoyllipoteichoic acid (n=24), linked, unsubstituted → 24 UDP + Myristoyllipoteichoic acid (n=24), linked, glucose substituted | cytosol | 2.4.1.52 | - | -
stearoyl-lipoteichoic acid synthesis (n=24), linked, unsubstituted | 24 CDPglycerol + Diglucosyl-1,2 distearoylglycerol → 24 CMP + Stearoyllipoteichoic acid (n=24), linked, unsubstituted | cytosol | 2.7.8.12 | - | -
stearoyl-lipoteichoic acid synthesis (n=24), linked, glucose substituted | 24 UDP-glucose + Stearoyllipoteichoic acid (n=24), linked, unsubstituted → 24 UDP + Stearoyllipoteichoic acid (n=24), linked, glucose substituted | cytosol | 2.4.1.52 | - | -
isoheptadecanoyl-lipoteichoic acid synthesis (n=24), linked, unsubstituted | 24 CDPglycerol + Diglucosyl-1,2 diisoheptadecanoylglycerol → 24 CMP + Isoheptadecanoyllipoteichoic acid (n=24), linked, unsubstituted | cytosol | 2.7.8.12 | - | -
isoheptadecanoyl-lipoteichoic acid synthesis (n=24), linked, glucose substituted | 24 UDP-glucose + Isoheptadecanoyllipoteichoic acid (n=24), linked, unsubstituted → 24 UDP + Isoheptadecanoyllipoteichoic acid (n=24), linked, glucose substituted | cytosol | 2.4.1.52 | - | -
anteisoheptadecanoyl-lipoteichoic acid synthesis (n=24), linked, unsubstituted | 24 CDPglycerol + Diglucosyl-1,2 dianteisoheptadecanoylglycerol → 24 CMP + Anteisoheptadecanoyllipoteichoic acid (n=24), linked, unsubstituted | cytosol | 2.7.8.12 | - | -
anteisoheptadecanoyl-lipoteichoic acid synthesis (n=24), linked, glucose substituted | 24 UDP-glucose + Anteisoheptadecanoyllipoteichoic acid (n=24), linked, unsubstituted → 24 UDP + Anteisoheptadecanoyllipoteichoic acid (n=24), linked, glucose substituted | cytosol | 2.4.1.52 | - | -
isotetradecanoyl-lipoteichoic acid synthesis (n=24), linked, unsubstituted | 24 CDPglycerol + Diglucosyl-1,2 diisotetradecanoylglycerol → 24 CMP + Isotetradecanoyllipoteichoic acid (n=24), linked, unsubstituted | cytosol | 2.7.8.12 | - | -
isotetradecanoyl-lipoteichoic acid synthesis (n=24), linked, glucose substituted | 24 UDP-glucose + Isotetradecanoyllipoteichoic acid (n=24), linked, unsubstituted → 24 UDP + Isotetradecanoyllipoteichoic acid (n=24), linked, glucose substituted | cytosol | 2.4.1.52 | - | -
isopentadecanoyl-lipoteichoic acid synthesis (n=24), linked, unsubstituted | 24 CDPglycerol + Diglucosyl-1,2 diisopentadecanoylglycerol → 24 CMP + Isopentadecanoyllipoteichoic acid (n=24), linked, unsubstituted | cytosol | 2.7.8.12 | - | -
isopentadecanoyl-lipoteichoic acid synthesis (n=24), linked, glucose substituted | 24 UDP-glucose + Isopentadecanoyllipoteichoic acid (n=24), linked, unsubstituted → 24 UDP + Isopentadecanoyllipoteichoic acid (n=24), linked, glucose substituted | cytosol | 2.4.1.52 | - | -
anteisopentadecanoyl-lipoteichoic acid synthesis (n=24), linked, unsubstituted | 24 CDPglycerol + Diglucosyl-1,2 dianteisopentadecanoylglycerol → 24 CMP + Anteisopentadecanoyllipoteichoic acid (n=24), linked, unsubstituted | cytosol | 2.7.8.12 | - | -
anteisopentadecanoyl-lipoteichoic acid synthesis (n=24), linked, glucose substituted | 24 UDP-glucose + Anteisopentadecanoyllipoteichoic acid (n=24), linked, unsubstituted → 24 UDP + Anteisopentadecanoyllipoteichoic acid (n=24), linked, glucose substituted | cytosol | 2.4.1.52 | - | -
isohexadecanoyl-lipoteichoic acid synthesis (n=24), linked, unsubstituted | 24 CDPglycerol + Diglucosyl-1,2 diisohexadecanoylglycerol → 24 CMP + Isohexadecanoyllipoteichoic acid (n=24), linked, unsubstituted | cytosol | 2.7.8.12 | - | -
isohexadecanoyl-lipoteichoic acid synthesis (n=24), linked, glucose substituted | 24 UDP-glucose + Isohexadecanoyllipoteichoic acid (n=24), linked, unsubstituted → 24 UDP + Isohexadecanoyllipoteichoic acid (n=24), linked, glucose substituted | cytosol | 2.4.1.52 | - | -
Ferrochelatase | Protoporphyrin + Iron(II) mycobactin T ⇌ Heme + 2 H+ + mycobactin T | cytosol | - | - | -
ferrochelatase | Fe2+ + Protoporphyrin ⇌ Heme + 2 H+ | cytosol | - | - | -
Mycobactin Fe transfer | Iron(II) mycobactin T ⇌ Fe2+ + mycobactin T | cytosol | - | - | -
3-dehydroquinate dehydratase | 5-Dehydroquinate → H2O + 5-Dehydroshikimate | cytosol | - | - | -
Shikimate:NADP+ 5-oxidoreductase | NADPH + H+ + 5-Dehydroshikimate → NADP + Shikimate | cytosol | 1.1.1.25 | - | -
S-Adenosyl-L-methionine:tRNA (uracil-5-)-methyltransferase | S-Adenosyl-L-methionine + tRNA uridine → S-Adenosyl-homocysteine + H+ + tRNA containing thymine | cytosol | 2.1.1.35 | - | -
S-Adenosyl-L-methionine:tRNA (guanine-N1-)-methyltransferase | S-Adenosyl-L-methionine + tRNA guanine → S-Adenosyl-homocysteine + H+ + tRNA containing N1-methylguanine | cytosol | 2.1.1.31 | - | -
S-Adenosyl-L-methionine:tRNA (guanine-N7-)-methyltransferase | S-Adenosyl-L-methionine + tRNA guanine → S-Adenosyl-homocysteine + tRNA containing N7-methylguanine | cytosol | 2.1.1.33 | - | -
4-(phosphonooxy)threonine:NAD oxidoreductase | NAD + 4-(Phosphonooxy)-threonine ⇌ NADH + CO2 + 3-Amino-2-oxopropyl phosphate | cytosol | 1.1.1.262 | - | -
S-Adenosyl-L-methionine:tRNA (uracil-5-)-methyltransferase | S-Adenosyl-L-methionine + tRNA UpsiC → S-Adenosyl-homocysteine + H+ + tRNA TpsiC | cytosol | 2.1.1.35 | - | -
adenine phosphoribosyltransferase | PPi + AICAR ⇌ PRPP + C04051 | cytosol | 2.4.2.7 | - | -
3-Hydroxybutyryl-CoA-hydratase | H2O + Crotonyl-CoA ⇌ 3-Hydroxybutyryl-CoA | cytosol | - | - | -
3-Hydroxybutyryl-CoA-reductase | NAD + 3-Hydroxybutyryl-CoA ⇌ NADH + H+ + Acetoacetyl-CoA | cytosol | - | - | -
ferredoxin-NADP reductase | NADP + H+ + ferrodoxin (reduced form 4:2) ⇌ NADPH + ferrodoxin (oxidized form 4:2) | cytosol | 1.18.1.2 | - | -
L-Lactate dehydrogenase (menaquinone-7) | L-Lactate + Menaquinone 7 → Pyruvate + mql7 | cytosol | 1.1.2.3 | - | -
L-Lactate dehydrogenase (methylmenaquinone-7) | L-Lactate + methylmenaquinone 7 → Pyruvate + methymenaquinol 7 | cytosol | 1.1.2.3 | - | -
NADH dehydrogenase (methylmenaquinone7 & no proton) | NADH + H+ + methylmenaquinone 7 → NAD + methymenaquinol 7 | cytosol | 1.6.99.3 | - | -
proline oxidase | L-Proline + Ubiquinone-8 → H+ + 1-Pyrroline-5-carboxylate + Ubiquinol-8 | cytosol | 1.5.1.2 | - | -
Spermidine dehydrogenase | 4-Aminobutanal + 1,3-Propanediamine + FADH2 → H2O + FAD + Spermidine | cytosol | - | - | -
Peptidoglycan subunit synthesis | 2 Undecaprenyl-diphospho-N-acetylmuramoyl--N-acetylglucosamine-L-ala-D-glu-meso-2-6-diaminopimeloyl-D-ala-D-ala → 2 H+ + 2 Bactoprenyl diphosphate + two linked disacharide pentapeptide murein units (uncrosslinked, middle of chain) | cytosol | - | - | -
ATP:N-acetyl-D-hexosamine 1-phosphotransferase | ATP + N-Acetyl-D-hexosamine ⇌ ADP + N-Acetyl-alpha-D-hexosamine 1-phosphate | cytosol | 2.7.1.162 | - | -
[enzyme]-S-sulfanylcysteine:tRNA-uridine sulfurtransferase(ATP-hydrolysing) | ATP + tRNA uridine + C15812 ⇌ PPi + AMP + C15811 + tRNA containing s2U | cytosol | 2.8.1.4 | - | -
ATP:[protein]-L-tyrosine O-phosphotransferase (receptor-type) | ATP + Protein tyrosine → ADP + Protein tyrosine phosphate | cytosol | 2.7.10.1, 2.7.10.2, 2.7.12.1, 2.7.12.2 | - | -
Protein-tyrosine-phosphate phosphohydrolase | H2O + Protein tyrosine phosphate → Phosphate + H+ + Protein tyrosine | cytosol | 3.1.3.48 | - | -
indolepyruvate ferredoxin oxidoreductase (hydroxyphenylpyvurate) | CoA + p-hydroxyphenylpyruvate + 2 ferredoxin (oxidized) 2[4Fe-4S] ⇌ CO2 + H+ + 4-Hydroxyphenylacetyl-CoA + 2 ferredoxin (reduced) 2[4Fe-4S] | cytosol | - | - | -
Ech Hydrogenase | ferredoxin (reduced) 2[4Fe-4S] ⇌ ferredoxin (oxidized) 2[4Fe-4S] | cytosol | - | - | -